# Threonine Biosynthesis (PW409925)

Organism: Burkholderia cepacia GG4
Category: Metabolic
Propagated by homology from PW000817

## Description
The biosynthesis of threonine starts with oxalacetic acid interacting with an L-glutamic acid through an aspartate aminotransferase resulting in a oxoglutaric acid and an L-aspartic acid. The latter compound is then phosphorylated by an ATP driven Aspartate kinase resulting in an a release of an ADP and an L-aspartyl-4-phosphate. L-aspartyl-4-phosphate then interacts with a hydrogen ion through an NADPH driven aspartate semialdehyde dehydrogenase resulting in the release of a phosphate, an NADP and a L-aspartate-semialdehyde. The latter compound interacts with a hydrogen ion through a NADPH driven aspartate kinase / homoserine dehydrogenase resulting in the release of an NADP and a L-homoserine. L-homoserine is phosphorylated through an ATP driven homoserine kinase resulting in the release of an ADP, a hydrogen ion and a O-phosphohomoserine. O-phosphohomoserine then interacts with a water molecule and threonine synthase resulting in the release of a phosphate and an L-threonine.

## Reactions among these elements
1. O-Phosphohomoserine + Water => Phosphate + L-Threonine; catalysed by threonine synthase

## Proteins
Aminotransferase; Aspartokinase; 4-diphosphocytidyl-2-C-methyl-D-erythritol kinase; Threonine synthase; Kinase

## Genes in the diagram
GEM_2741, GEM_4719, GEM_1205, GEM_1355, GEM_5816, ispE, GEM_2879, GEM_1571, srkA

## Compounds and other labels in the diagram
a [protein]-(L-serine/L-threonine) ; a [protein]-(L-serine/L-threonine) phosphate; Acetyl-CoA; Adenosine diphosphate; Adenosine triphosphate; Amino acid; Aminomalonic acid; Calcium; Coenzyme A; Glycine; Hydrogen Ion; L-2-Amino-3-oxobutanoic acid; L-Aspartate-semialdehyde; L-Aspartic acid; L-Aspartyl-4-phosphate; L-Glutamic acid; L-Homoserine; L-Threonine; NAD; NADH; NAD  H+; NADP; NADPH; O-Phosphohomoserine; Oxalacetic acid; Oxoglutaric acid; Phosphate; Protein; Pyridoxal 5'-phosphate; Water; Zinc (II) ion